Ether lipid metabolism - Massilia litorea
KEGG pathway mlir00565
Organism: Massilia litorea (Prokaryotes > Bacteria > Betaproteobacteria > Massilia)
The steps and any description are KEGG's general ones. This genome's genes are matched to them by orthology.
Class: Metabolism > Lipid metabolism

Reactions
* O-1-Alk-1-enyl-2-acyl-sn-glycero-3-phosphoethanolamine => 1-(1-Alkenyl)-sn-glycero-3-phosphoethanolamine. O-1-Alk-1-enyl-2-acyl-sn-glycero-3-phosphoethanolamine + H2O <=> 1-(1-Alkenyl)-sn-glycero-3-phosphoethanolamine + Carboxylate (R07379, EC 3.1.1.4). Catalysed by phospholipase A1/A2: LPB04_10870.
* 1-Radyl-2-acyl-sn-glycero-3-phosphocholine => 1-Organyl-2-lyso-sn-glycero-3-phosphocholine. 1-Radyl-2-acyl-sn-glycero-3-phosphocholine + H2O <=> 1-Organyl-2-lyso-sn-glycero-3-phosphocholine + Carboxylate (R07387, EC 3.1.1.4). Catalysed by phospholipase A1/A2: LPB04_10870.
